Pathway: Phosphotransferase system (PTS) - Streptomyces albus
KEGG pathway sals02060
Organism: Streptomyces albus (Prokaryotes > Bacteria > Actinomycetota > Streptomyces)
Projected from a reference pathway through KEGG orthologs, so not all of it need apply to this organism.
Class: Environmental Information Processing > Membrane transport

[Interactions and regulation (reference wiring, genes placed by orthology)]
* SLNWT_6547 [ptsI] activates SLNWT_1416 [ptsH] by phosphorylation.
* SLNWT_1416 [ptsH] activates SLNWT_6548 [crr] by phosphorylation.
* SLNWT_6548 [crr] is linked to D-Glucose 6-phosphate (relation type not given).
* SLNWT_6548 [crr] is linked to Maltose 6'-phosphate/D-Glucose 6-phosphate (relation type not given).
* SLNWT_6548 [crr] is linked to Arbutin 6-phosphate/Salicin 6-phosphate/6-Phospho-beta-D-glucosyl-(1,4)-D-glucose (relation type not given).
* SLNWT_6548 [crr] is linked to N-Acetylmuramic acid 6-phosphate (relation type not given).
* SLNWT_6548 [crr] is linked to alpha,alpha'-Trehalose 6-phosphate (relation type not given).
* D-Glucose is linked to SLNWT_6548 [crr] (relation type not given).
* Maltose/D-Glucose is linked to SLNWT_6548 [crr] (relation type not given).
* Arbutin/Salicin/Cellobiose is linked to SLNWT_6548 [crr] (relation type not given).
* alpha,alpha-Trehalose is linked to SLNWT_6548 [crr] (relation type not given).
* N-Acetylmuramate is linked to SLNWT_6548 [crr] (relation type not given).

[Genes]
* SLNWT_6547: putative phosphoenolpyruvate-protein phosphotransferase [K08483; EC 2.7.3.9]
* SLNWT_1416: HPr family phosphocarrier [K02784]
* SLNWT_6548: carbohydrate phosphotransferase system family protein [K02777; EC 2.7.1.-]
